Organism: Avicennia marina
Source: MapMan bin assignment (PLAZA 5.0)

Genes assigned to this bin (1):
- MSTRG.128

MapMan bin: Multi-process regulation > UPR (Unfolded Protein Response) signalling > S1P/S2P-bZIP17/28 pathway > regulatory co-chaperone (BAG7)
Identifier: 27.11.2.4
Parent bin: Multi-process regulation > UPR (Unfolded Protein Response) signalling > S1P/S2P-bZIP17/28 pathway
